12 > 1 > 3 > 2 > 1
Solanum tuberosum, MapMan bin assignment (Mercator4 v7, UniTato)

Identifier: 12.1.3.2.1
Parent bin: Cell division > DNA replication > elongation > DNA polymerase delta complex

Genes assigned to this bin (1):
- Soltu.DM.10G026120
